Glycogen biosynthesis in Edwardsiella tarda FL6-60

Class: Glycan biosynthesis. Proteins placed by automatic annotation (unreviewed entries).

Member: glucose-1-phosphate adenylyltransferase (EC 2.7.7.27). Genes: glgC (ETAF_2997, A0A0H3DWU5)
  alpha-D-glucose 1-phosphate + ATP + H(+) = ADP-alpha-D-glucose + diphosphate [RHEA:12120]
Member: starch synthase (EC 2.4.1.21). Genes: glgA (ETAF_2998, A0A0H3DX43)
  [(1->4)-alpha-D-glucosyl](n) + ADP-alpha-D-glucose = [(1->4)-alpha-D-glucosyl](n+1) + ADP + H(+) [RHEA:18189]
Other members. Genes: glgB (ETAF_2995, A0A0H3DUD1)
